# Non-homologous end-joining - Rossellomorea sp. y25
KEGG pathway ross03450
Organism: Rossellomorea sp. y25 (Prokaryotes > Bacteria > Bacilli > Rossellomorea)
Projected from a reference pathway through KEGG orthologs, so not all of it need apply to this organism.
Class: Genetic Information Processing > Replication and repair

Genes
* V2W31_13250: Ku protein [K10979]
* V2W31_13255: DNA ligase D [K01971; EC 6.5.1.1]
